Multi-process regulation > UPR (Unfolded Protein Response) signalling > IRE1-bZIP60 pathway > regulatory mediator (SVB)
Petunia axillaris, MapMan bin assignment (PLAZA 5.0)

Identifier: 27.11.1.3
Parent bin: Multi-process regulation > UPR (Unfolded Protein Response) signalling > IRE1-bZIP60 pathway

Genes assigned to this bin (6):
Peaxi162Scf00067g00193, Peaxi162Scf00071g00313, Peaxi162Scf00162g00141, Peaxi162Scf00357g00077, Peaxi162Scf00443g00044, Peaxi162Scf01211g00122
